Glycogen biosynthesis in Methylobacterium soli

Class: Glycan biosynthesis. Proteins placed by automatic annotation (unreviewed entries).

Member: starch synthase (EC 2.4.1.21). Genes: glgA (F6X53_13490, A0A6L3SXW9)
  [(1->4)-alpha-D-glucosyl](n) + ADP-alpha-D-glucose = [(1->4)-alpha-D-glucosyl](n+1) + ADP + H(+) [RHEA:18189]
Other members. Genes: glgB (F6X53_13500, A0A6L3T212)
